Organism: Zea mays P39
Source: MaizeGDB_E2P2_P39 E2P2 pathway table (computationally predicted pathway/genome database)

Reactions in order:
1. L-tyrosine + H+ => tyramine + CO2 (EC 4.1.1.28, 4.1.1.25)
   enzyme: aromatic-L-amino-acid decarboxylase, encoded by Zm00040ab007030, Zm00040ab007050, Zm00040ab051580, Zm00040ab311400
2. feruloyl-CoA + tyramine => H+ + N-feruloyltyramine + coenzyme A (EC 2.3.1.110)
   no enzyme is linked to this step in the database
3. tyramine + (E)-cinnamoyl-CoA => H+ + cinnamoyltyramine + coenzyme A (EC 2.3.1.110)
   no enzyme is linked to this step in the database
   follows step 1
4. tyramine + sinapoyl-CoA => H+ + sinapoyltyramine + coenzyme A (EC 2.3.1.110)
   no enzyme is linked to this step in the database
   follows step 1
5. (E)-4-coumaroyl-CoA + tyramine => H+ + p-coumaroyltyramine + coenzyme A (EC 2.3.1.110)
   no enzyme is linked to this step in the database
   follows step 1

Genes (4): Zm00040ab007030, Zm00040ab007050, Zm00040ab051580, Zm00040ab311400

This is the pathway hydroxycinnamic acid tyramine amides biosynthesis

Identifier: PWY-5474
Synonyms: hydroxycinnamic acid amides biosynthesis
Pathway class: Nitrogen-Containing Secondary Compound Biosynthesis
Expected taxonomic range: Embryophyta
Expected taxonomic range: Embryophyta
References: PMID 10879473, 9933628, 12228382, 10467029, 9288939

Summary (from the reference record of this pathway):
Like hydroxycinnamic acid serotonin amides (hydroxycinnamic acid serotonin amides biosynthesis), hydroxycinnamic acid tyramine amides belong to the larger group of N-hydroxycinnamic acid amides (HCAAs). HCAAs are synthesized by the condensation of hydroxycinnamoyl-CoA thioesters and aromatic amines. The hydroxycinnamoyl-CoA thioesters include cinnamoyl-CoA, p-coumaroyl-CoA, caffeoyl-CoA, feruloyl-CoA and sinapoyl-CoA. The aromatic amines include tyramine, octopamine, tryptamine, serotonin, dopamine and noradrenaline. The biosynthesis of HCAAs of tyramine is catalyzed by tyramine N-hydroxycinnamoyltransferase (THT). Hydroxycinnamic acid tyramine amides are wide-spread in higher plants. They are frequently found insoluble constituents of the cell wall. Incorporation of hydroxycinnamic acid tyramine amides into cell wall is believed to enhance the efficiency of cell all to act as a barrier against pathogens by increasing the rigidity and decreasing the digestibility of the cell wall. In agreement with their proposed roles, the potato THT activity was shown increase upon pathogen (P. infestans) infection, and also increase in wounded tuber[PMID 9933628].
